One subsystem of EMBL GEMs Tenuibacillus multivorans CGMCC 1 3442, a genome-scale metabolic model of Tenuibacillus multivorans CGMCC 1 3442: 83 reactions and 43 genes.
The model file names no subsystems; reactions are grouped by the subsystem or pathway that their identifiers have in BiGG, VMH, KEGG or MetaCyc, so a group may be only a fragment of its pathway.

reaction | equation | compartment | EC | gene rule | PMID
Adenylate kinase | AMP + ATP ⇌ 2 ADP | cytosol | 2.7.4.3 | WP_093857728.1 | -
ADPribose diphosphatase | ADPribose + H2O → AMP + 2 H+ + Alpha-D-Ribose 5-phosphate | cytosol | 3.6.1.13 | WP_093856571.1 or WP_093857149.1 | -
ATP amine hydrolysis (spontaneous) | ATP + H+ + H2O → ITP + Ammonium | cytosol | 3.5.4.18 | none (spontaneous) | -
Nucleoside-triphosphatase (ITP) | H2O + ITP → H+ + IDP + Phosphate | cytosol | 3.6.1.5 | WP_093855717.1 | -
Nucleoside triphosphate pyrophosphorylase (itp) | H2O + ITP → H+ + IMP + Diphosphate | cytosol | 3.6.1.8 | WP_093855075.1 or WP_093856250.1 | -
Cytidylate kinase (CMP) | ATP + CMP ⇌ ADP + CDP | cytosol | 2.7.4.25 | WP_093857100.1 | -
Nucleoside-diphosphate kinase (ATP:CDP) | ATP + CDP ⇌ ADP + CTP | cytosol | 2.7.4.6 | WP_093857087.1 | -
Nucleoside-triphosphatase (CTP) | CTP + H2O → CDP + H+ + Phosphate | cytosol | 3.6.1.5 | WP_093855717.1 | -
Ribonucleoside-diphosphate reductase (CDP) | CDP + Reduced thioredoxin → DCDP + H2O + Oxidized thioredoxin | cytosol | 1.17.4.1 | WP_093856071.1 or WP_093856260.1 or (WP_093857584.1 and WP_093857585.1) | -
Cytidylate kinase (dCMP) | ATP + DCMP ⇌ ADP + DCDP | cytosol | 2.7.4.25 | WP_093857100.1 | -
Nucleoside-diphosphate kinase (ATP:dCDP) | ATP + DCDP ⇌ ADP + DCTP | cytosol | 2.7.4.6 | WP_093857087.1 | -
Nucleoside triphosphate pyrophosphorylase (dctp) | DCTP + H2O → DCMP + H+ + Diphosphate | cytosol | 3.6.1.65 | WP_093855075.1 or WP_093856571.1 | -
5'-nucleotidase (dCMP) | DCMP + H2O → Deoxycytidine + Phosphate | cytosol | 3.1.3.89 | WP_093857916.1 | -
Deoxycytidine deaminase | Deoxycytidine + H+ + H2O → Deoxyuridine + Ammonium | cytosol | 3.5.4.5 | WP_093857055.1 | -
Deoxyuridine kinase (ATP:Deoxyuridine) | ATP + Deoxyuridine → ADP + DUMP + H+ | cytosol | 2.7.1.21 | WP_093855566.1 | -
5'-nucleotidase (dUMP) | DUMP + H2O → Deoxyuridine + Phosphate | cytosol | 3.1.3.89 | WP_093857916.1 | -
Deoxyuridine phosphorylase | Deoxyuridine + Phosphate ⇌ 2-Deoxy-D-ribose 1-phosphate + Uracil | cytosol | 2.4.2.4 | WP_093857142.1 or WP_093857143.1 | -
Purine-nucleoside phosphorylase (Deoxyadenosine) | Deoxyadenosine + Phosphate ⇌ 2-Deoxy-D-ribose 1-phosphate + Adenine | cytosol | 2.4.2.1 | WP_093857143.1 or WP_093857885.1 | -
Purine-nucleoside phosphorylase (Deoxyguanosine) | Deoxyguanosine + Phosphate ⇌ 2-Deoxy-D-ribose 1-phosphate + Guanine | cytosol | 2.4.2.4 | WP_093857143.1 or WP_093857885.1 | -
Purine-nucleoside phosphorylase (Deoxyinosine) | Deoxyinosine + Phosphate ⇌ 2-Deoxy-D-ribose 1-phosphate + Hypoxanthine | cytosol | 2.4.2.4 | WP_093857143.1 or WP_093857885.1 | -
Thymidine phosphorylase | Phosphate + Thymidine ⇌ 2-Deoxy-D-ribose 1-phosphate + Thymine | cytosol | 2.4.2.4 | WP_093857142.1 | -
Hypoxanthine phosphoribosyltransferase (Hypoxanthine) | Hypoxanthine + 5-Phospho-alpha-D-ribose 1-diphosphate → IMP + Diphosphate | cytosol | 2.4.2.8 | WP_093855064.1 | -
Purine-nucleoside phosphorylase (Inosine) | Inosine + Phosphate ⇌ Hypoxanthine + Alpha-D-Ribose 1-phosphate | cytosol | 2.4.2.15 | WP_093857143.1 or WP_093857885.1 | -
Purine-nucleoside phosphorylase (Adenosine) | Adenosine + Phosphate ⇌ Adenine + Alpha-D-Ribose 1-phosphate | cytosol | 2.4.2.1 | WP_093857143.1 or WP_093857885.1 | -
Adenine deaminase | Adenine + H+ + H2O → Hypoxanthine + Ammonium | cytosol | 3.5.4.2 | WP_093857423.1 | -
Adenine phosphoribosyltransferase | Adenine + 5-Phospho-alpha-D-ribose 1-diphosphate → AMP + Diphosphate | cytosol | 2.4.2.8 | WP_093855084.1 or WP_093856189.1 | -
Purine-nucleoside phosphorylase (Guanosine) | Guanosine + Phosphate ⇌ Guanine + Alpha-D-Ribose 1-phosphate | cytosol | 2.4.2.15 | WP_093857143.1 or WP_093857885.1 | -
Guanine phosphoribosyltransferase | Guanine + 5-Phospho-alpha-D-ribose 1-diphosphate → GMP + Diphosphate | cytosol | 2.4.2.8 | WP_093855064.1 or WP_093855084.1 or WP_093856189.1 | -
Guanylate kinase (GMP:ATP) | ATP + GMP ⇌ ADP + GDP | cytosol | 2.7.4.8 | WP_093855725.1 | -
5'-nucleotidase (GMP) | GMP + H2O → Guanosine + Phosphate | cytosol | 3.1.3.5 | WP_093857916.1 | -
Purine-nucleoside phosphorylase (Xanthosine) | Phosphate + Xanthosine ⇌ Alpha-D-Ribose 1-phosphate + Xanthine | cytosol | 2.4.2.1 | WP_093857143.1 or WP_093857885.1 | -
Pyrimidine-nucleoside phosphorylase (uracil) | Phosphate + Uridine ⇌ Alpha-D-Ribose 1-phosphate + Uracil | cytosol | 2.4.2.3 | WP_093857142.1 | -
Uracil phosphoribosyltransferase | 5-Phospho-alpha-D-ribose 1-diphosphate + Uracil → Diphosphate + UMP | cytosol | 2.4.2.9 | WP_093855477.1 or WP_093855741.1 | -
5'-nucleotidase (UMP) | H2O + UMP → Phosphate + Uridine | cytosol | 3.1.3.5 | WP_093857916.1 | -
Uridine kinase  ATPUridine | ATP + Uridine → ADP + H+ + UMP | cytosol | 2.7.1.48 | WP_093856171.1 | -
UMP kinase | ATP + UMP ⇌ ADP + UDP | cytosol | 2.7.4.4 | WP_093855641.1 or WP_093857100.1 | -
Uridine kinase (GTP:Uridine) | GTP + Uridine → GDP + H+ + UMP | cytosol | 2.7.1.48 | WP_093856171.1 | -
Xanthine phosphoribosyltransferase | 5-Phospho-alpha-D-ribose 1-diphosphate + Xanthine → Diphosphate + Xanthosine 5'-phosphate | cytosol | 2.4.2.8 | WP_093855084.1 | -
5'-nucleotidase (XMP) | H2O + Xanthosine 5'-phosphate → Phosphate + Xanthosine | cytosol | 3.1.3.5 | WP_093857916.1 | -
Thymidylate synthase | DUMP + 5,10-Methylenetetrahydrofolate → 7,8-Dihydrofolate + DTMP | cytosol | 2.1.1.45 | WP_093857042.1 | -
DTMP kinase | ATP + DTMP ⇌ ADP + DTDP | cytosol | 2.7.4.9 | WP_093855101.1 | -
Nucleoside-diphosphate kinase (ATP:dTDP) | ATP + DTDP ⇌ ADP + DTTP | cytosol | 2.7.4.6 | WP_093857087.1 | -
Nucleoside triphosphate pyrophosphorylase (dttp) | DTTP + H2O → DTMP + H+ + Diphosphate | cytosol | 3.6.1.19 | WP_093855075.1 | -
5'-nucleotidase (dTMP) | DTMP + H2O → Phosphate + Thymidine | cytosol | 3.1.3.89 | WP_093857916.1 | -
Thymidine kinase (ATP:thymidine) | ATP + Thymidine → ADP + DTMP + H+ | cytosol | 2.7.1.21 | WP_093855566.1 | -
Uridylate kinase (dUMP) | ATP + DUMP ⇌ ADP + DUDP | cytosol | 2.7.4.9 | WP_093855101.1 or WP_093855641.1 or WP_093857100.1 | -
Nucleoside-diphosphate kinase (ATP:dUDP) | ATP + DUDP ⇌ ADP + DUTP | cytosol | 2.7.4.6 | WP_093857087.1 | -
Nucleoside triphosphate pyrophosphorylase (ctp) | CTP + H2O → CMP + H+ + Diphosphate | cytosol | 3.6.1.8 | WP_093855075.1 or WP_093856571.1 | -
Ribonucleoside triphosphate reductase  CTP | CTP + Reduced thioredoxin → DCTP + H2O + Oxidized thioredoxin | cytosol | 1.17.4.2 | WP_093857362.1 | -
Diguanylate cyclase | 2 GTP → 2 Diphosphate + Cyclic diguanosine monophosphate | cytosol | - | WP_093855259.1 or WP_093855374.1 or WP_093855844.1 or WP_093856222.1 or WP_093856595.1 or WP_093856763.1 or WP_093856800.1 or WP_093857107.1 or WP_093857213.1 | -
GTP amine hydrolysis (spontaneous) | GTP + H+ + H2O → Ammonium + XTP | cytosol | - | none (spontaneous) | -
Nucleoside triphosphate pyrophosphorylase (xtp) | H2O + XTP → H+ + Diphosphate + Xanthosine 5'-phosphate | cytosol | 3.6.1.66 | WP_093856250.1 | -
Linear diguanylate phosphodiesterase | H2O + 5-Phosphoguanylyl(3->5)guanosine → 2 GMP + H+ | cytosol | - | - | -
Nucleoside-diphosphate kinase (ATP:GDP) | ATP + GDP ⇌ ADP + GTP | cytosol | 2.7.4.6 | WP_093857087.1 | -
Nucleoside-diphosphate kinase (ATP:UDP) | ATP + UDP ⇌ ADP + UTP | cytosol | 2.7.4.6 | WP_093857087.1 | -
Nucleoside triphosphate pyrophosphorylase (utp) | H2O + UTP → H+ + Diphosphate + UMP | cytosol | 3.6.1.8 | WP_093855075.1 | -
Ribonucleoside triphosphate reductase  UTP | Reduced thioredoxin + UTP → DUTP + H2O + Oxidized thioredoxin | cytosol | 1.17.4.2 | WP_093857362.1 | -
Nicotinate-nucleotide adenylyltransferase | ATP + H+ + Nicotinate D-ribonucleotide ⇌ Deamino-NAD+ + Diphosphate | cytosol | 2.7.7.18 | WP_093856155.1 | -
5'-nucleotidase (CMP) | CMP + H2O → Cytidine + Phosphate | cytosol | 3.1.3.91 | WP_093857916.1 | -
Cytidine deaminase | Cytidine + H+ + H2O → Ammonium + Uridine | cytosol | 3.5.4.5 | WP_093857055.1 | -
ATP:cytidine 5'-phosphotransferase | ATP + Cytidine → ADP + CMP + H+ | cytosol | 2.7.1.48 | WP_093856171.1 | -
Cytidine kinase (GTP) | Cytidine + GTP → CMP + GDP + H+ | cytosol | 2.7.1.48 | WP_093856171.1 | -
5'-nucleotidase (AMP) | AMP + H2O → Adenosine + Phosphate | cytosol | 3.1.3.5 | WP_093857916.1 | -
Adenosine kinase | Adenosine + ATP → ADP + AMP + H+ | cytosol | 2.7.1.74 | WP_093855121.1 | -
Nucleoside-triphosphatase (GTP) | GTP + H2O → GDP + H+ + Phosphate | cytosol | 3.6.5.6 | WP_093855717.1 | -
Nucleoside triphosphate pyrophosphorylase (gtp) | GTP + H2O → GMP + H+ + Diphosphate | cytosol | 3.6.1.8 | WP_093855075.1 or WP_093857345.1 | -
Nucleoside triphosphate pyrophosphorylase (atp) | ATP + H2O → AMP + H+ + Diphosphate | cytosol | 3.6.1.8 | WP_093855075.1 | -
Ribonucleoside-diphosphate reductase (ADP) | ADP + Reduced thioredoxin → DADP + H2O + Oxidized thioredoxin | cytosol | 1.17.4.1 | WP_093856071.1 or WP_093856260.1 or (WP_093857584.1 and WP_093857585.1) | -
Deoxyadenylate kinase | ATP + DAMP ⇌ ADP + DADP | cytosol | 2.7.4.3 | WP_093857071.1 or WP_093857728.1 | -
Nucleoside-diphosphate kinase (ATP:dADP) | ATP + DADP ⇌ ADP + DATP | cytosol | 2.7.4.6 | WP_093857087.1 | -
DATP amine hydrolysis (spontaneous) | DATP + H+ + H2O → DITP + Ammonium | cytosol | - | none (spontaneous) | -
Nucleoside triphosphate pyrophosphorylase (ditp) | DITP + H2O → DIMP + H+ + Diphosphate | cytosol | 3.6.1.66 | WP_093855075.1 or WP_093856250.1 | -
5'-nucleotidase (dIMP) | DIMP + H2O → Deoxyinosine + Phosphate | cytosol | - | - | -
Nucleoside triphosphate pyrophosphorylase (datp) | DATP + H2O → DAMP + H+ + Diphosphate | cytosol | 3.6.1.19 | WP_093855075.1 | -
5'-nucleotidase (dAMP) | DAMP + H2O → Deoxyadenosine + Phosphate | cytosol | 3.1.3.89 | WP_093857916.1 | -
Ribonucleoside-diphosphate reductase (GDP) | GDP + Reduced thioredoxin → DGDP + H2O + Oxidized thioredoxin | cytosol | 1.17.4.1 | WP_093856071.1 or WP_093856260.1 or (WP_093857584.1 and WP_093857585.1) | -
Deoxyguanylate kinase (dGMP:ATP) | ATP + DGMP ⇌ ADP + DGDP | cytosol | 2.7.4.8 | WP_093855725.1 | -
Nucleoside-diphosphate kinase (ATP:dGDP) | ATP + DGDP ⇌ ADP + DGTP | cytosol | 2.7.4.6 | WP_093857087.1 | -
Nucleoside triphosphate pyrophosphorylase (dgtp) | DGTP + H2O → DGMP + H+ + Diphosphate | cytosol | 3.6.1.19 | WP_093855075.1 or WP_093857345.1 | -
5'-nucleotidase (dGMP) | DGMP + H2O → Deoxyguanosine + Phosphate | cytosol | 3.1.3.89 | WP_093857916.1 | -
Ribonucleoside-diphosphate reductase (UDP) | Reduced thioredoxin + UDP → DUDP + H2O + Oxidized thioredoxin | cytosol | 1.17.4.1 | WP_093856071.1 or WP_093856260.1 or (WP_093857584.1 and WP_093857585.1) | -
Ribonucleoside triphosphate reductase  ATP | ATP + Reduced thioredoxin → DATP + H2O + Oxidized thioredoxin | cytosol | 1.17.4.2 | WP_093857362.1 | -
Ribonucleoside triphosphate reductase  GTP | GTP + Reduced thioredoxin → DGTP + H2O + Oxidized thioredoxin | cytosol | 1.17.4.2 | WP_093857362.1 | -

Genes: WP_093857423.1, WP_093857728.1, WP_093855121.1, WP_093856571.1, WP_093857149.1, WP_093855084.1, WP_093856189.1, WP_093857055.1, WP_093856171.1, WP_093857100.1, WP_093857071.1, WP_093855725.1, WP_093855259.1, WP_093855374.1, WP_093855844.1, WP_093856222.1, WP_093856595.1, WP_093856763.1, WP_093856800.1, WP_093857107.1, WP_093857213.1, WP_093855101.1, WP_093855566.1, WP_093857142.1, WP_093857143.1, WP_093855064.1, WP_093857087.1, WP_093856155.1, WP_093857916.1, WP_093855717.1, WP_093855075.1, WP_093857345.1, WP_093856250.1, WP_093857885.1, WP_093856071.1, WP_093856260.1, WP_093857584.1, WP_093857585.1, WP_093857362.1, WP_093857042.1, WP_093855641.1, WP_093855477.1, WP_093855741.1

Subsystem: Nucleotide Salvage Pathway